Organism: Mycolicibacterium chlorophenolicum. Proteins placed by automatic annotation (unreviewed entries).

Sub-pathway: FAD from FMN
Step 1 of 1: FAD synthase (EC 2.7.7.2). Genes: ribF_1 (MCHLDSM_00217, A0A0J6WPX1)
  FMN + ATP + H(+) = FAD + diphosphate [RHEA:17237]
Step 1 of 1: FAD synthase (EC 2.7.7.2); riboflavin kinase (EC 2.7.1.26). Genes: ribF_2 (MCHLDSM_02323, A0A0J6Z157)
  FMN + ATP + H(+) = FAD + diphosphate [RHEA:17237]
  riboflavin + ATP = FMN + ADP + H(+) [RHEA:14357]

Pathway: FAD biosynthesis (cofactor biosynthesis) in Mycolicibacterium chlorophenolicum.
